Malonyl-CoA biosynthesis in Marinobacter lutaoensis

Class: Lipid metabolism. Proteins placed by automatic annotation (unreviewed entries).

Sub-pathway: malonyl-CoA from acetyl-CoA
Step 1 of 1: biotin carboxylase (EC 6.3.4.14). Genes: BTO32_12045 (A0A1V2DRU5)
  N(6)-biotinyl-L-lysyl-[protein] + hydrogencarbonate + ATP = N(6)-carboxybiotinyl-L-lysyl-[protein] + ADP + phosphate + H(+) [RHEA:13501]
Step 1 of 1: acetyl-CoA carboxytransferase (EC 2.1.3.15). Genes: accA (BTO32_15885, A0A1V2DP67), accD (BTO32_07970, A0A1V2DUM8)
  N(6)-carboxybiotinyl-L-lysyl-[protein] + acetyl-CoA = N(6)-biotinyl-L-lysyl-[protein] + malonyl-CoA [RHEA:54728]
